Organism: Tangfeifania diversioriginum. Proteins placed by automatic annotation (unreviewed entries).

Sub-pathway: phenylpyruvate from prephenate
Step 1 of 1: prephenate dehydratase (EC 4.2.1.51). Genes: SAMN05444280_11859 (A0A1M6J044)
  prephenate + H(+) = 3-phenylpyruvate + CO2 + H2O [RHEA:21648]

Pathway: L-phenylalanine biosynthesis (amino-acid biosynthesis) in Tangfeifania diversioriginum.
